A KEGG organism pathway
Organism: Sphingomonas aliaeris (Prokaryotes > Bacteria > Alphaproteobacteria > Sphingomonas)
The steps and any description are KEGG's general ones. This genome's genes are matched to them by orthology.

[Reaction sequence 1]
1) Acetyl-[acyl-carrier protein] + Malonyl-[acyl-carrier protein] => Acetoacetyl-[acp]. Acetyl-[acyl-carrier protein] + Malonyl-[acyl-carrier protein] <=> Acetoacetyl-[acp] + CO2 + Acyl-carrier protein (R04355, EC 2.3.1.179). Catalysed by 3-oxoacyl-[acyl-carrier-protein] synthase II: fabF (H5J25_10000).
2) Acetoacetyl-[acp] <=> (3R)-3-Hydroxybutanoyl-[acyl-carrier protein]. (3R)-3-Hydroxybutanoyl-[acyl-carrier protein] + NADP+ <=> Acetoacetyl-[acp] + NADPH + H+ (R04533, EC 1.1.1.100). Catalysed by 3-oxoacyl-[acyl-carrier protein] reductase: H5J25_03595, H5J25_04640, fabG (H5J25_10010), H5J25_12235.
3) (3R)-3-Hydroxybutanoyl-[acyl-carrier protein] <=> But-2-enoyl-[acyl-carrier protein]. (3R)-3-Hydroxybutanoyl-[acyl-carrier protein] <=> But-2-enoyl-[acyl-carrier protein] + H2O (R04428, EC 4.2.1.59). Catalysed by 3-hydroxyacyl-[acyl-carrier-protein] dehydratase: fabZ (H5J25_09165).
4) But-2-enoyl-[acyl-carrier protein] <=> Butyryl-[acp]. Butyryl-[acp] + NAD+ <=> But-2-enoyl-[acyl-carrier protein] + NADH + H+ (R04429, EC 1.3.1.9). Catalysed by enoyl-[acyl-carrier protein] reductase I: fabI (H5J25_03305); enoyl-[acyl-carrier protein] reductase II: H5J25_15860. Alternatively: Butyryl-[acp] + NADP+ <=> But-2-enoyl-[acyl-carrier protein] + NADPH + H+ (R04430, EC 1.3.1.10). Catalysed by enoyl-[acyl-carrier protein] reductase I: fabI.
5) Butyryl-[acp] + Malonyl-[acyl-carrier protein] => 3-Oxohexanoyl-[acp]. Butyryl-[acp] + Malonyl-[acyl-carrier protein] <=> 3-Oxohexanoyl-[acp] + CO2 + Acyl-carrier protein (R04952, EC 2.3.1.179). Catalysed by 3-oxoacyl-[acyl-carrier-protein] synthase II: fabF.
6) 3-Oxohexanoyl-[acp] <=> (3R)-3-Hydroxyhexanoyl-[acyl-carrier protein]. (3R)-3-Hydroxyhexanoyl-[acyl-carrier protein] + NADP+ <=> 3-Oxohexanoyl-[acp] + NADPH + H+ (R04953, EC 1.1.1.100). Catalysed by 3-oxoacyl-[acyl-carrier protein] reductase: H5J25_03595, H5J25_04640, fabG, H5J25_12235.
7) (3R)-3-Hydroxyhexanoyl-[acyl-carrier protein] <=> trans-Hex-2-enoyl-[acp]. (3R)-3-Hydroxyhexanoyl-[acyl-carrier protein] <=> trans-Hex-2-enoyl-[acp] + H2O (R04954, EC 4.2.1.59). Catalysed by 3-hydroxyacyl-[acyl-carrier-protein] dehydratase: fabZ.
8) trans-Hex-2-enoyl-[acp] <=> Hexanoyl-[acp]. Hexanoyl-[acp] + NAD+ <=> trans-Hex-2-enoyl-[acp] + NADH + H+ (R04955, EC 1.3.1.9). Catalysed by enoyl-[acyl-carrier protein] reductase I: fabI; enoyl-[acyl-carrier protein] reductase II: H5J25_15860. Alternatively: Hexanoyl-[acp] + NADP+ <=> trans-Hex-2-enoyl-[acp] + NADPH + H+ (R04956, EC 1.3.1.10). Catalysed by enoyl-[acyl-carrier protein] reductase I: fabI.
9) Hexanoyl-[acp] + Malonyl-[acyl-carrier protein] => 3-Oxooctanoyl-[acp]. Hexanoyl-[acp] + Malonyl-[acyl-carrier protein] <=> 3-Oxooctanoyl-[acp] + CO2 + Acyl-carrier protein (R04957, EC 2.3.1.179). Catalysed by 3-oxoacyl-[acyl-carrier-protein] synthase II: fabF.
10) 3-Oxooctanoyl-[acp] <=> (3R)-3-Hydroxyoctanoyl-[acyl-carrier protein]. (3R)-3-Hydroxyoctanoyl-[acyl-carrier protein] + NADP+ <=> 3-Oxooctanoyl-[acp] + NADPH + H+ (R04536, EC 1.1.1.100). Catalysed by 3-oxoacyl-[acyl-carrier protein] reductase: H5J25_03595, H5J25_04640, fabG, H5J25_12235.
11) (3R)-3-Hydroxyoctanoyl-[acyl-carrier protein] <=> trans-Oct-2-enoyl-[acp]. (3R)-3-Hydroxyoctanoyl-[acyl-carrier protein] <=> trans-Oct-2-enoyl-[acp] + H2O (R04537, EC 4.2.1.59). Catalysed by 3-hydroxyacyl-[acyl-carrier-protein] dehydratase: fabZ.
12) trans-Oct-2-enoyl-[acp] <=> Octanoyl-[acp]. Octanoyl-[acp] + NAD+ <=> trans-Oct-2-enoyl-[acp] + NADH + H+ (R04958, EC 1.3.1.9). Catalysed by enoyl-[acyl-carrier protein] reductase I: fabI; enoyl-[acyl-carrier protein] reductase II: H5J25_15860. Alternatively: Octanoyl-[acp] + NADP+ <=> trans-Oct-2-enoyl-[acp] + NADPH + H+ (R04959, EC 1.3.1.10). Catalysed by enoyl-[acyl-carrier protein] reductase I: fabI.
13) Octanoyl-[acp] + Malonyl-[acyl-carrier protein] => 3-Oxodecanoyl-[acp]. Octanoyl-[acp] + Malonyl-[acyl-carrier protein] <=> 3-Oxodecanoyl-[acp] + CO2 + Acyl-carrier protein (R04960, EC 2.3.1.179). Catalysed by 3-oxoacyl-[acyl-carrier-protein] synthase II: fabF.
14) 3-Oxodecanoyl-[acp] <=> (3R)-3-Hydroxydecanoyl-[acyl-carrier protein]. (3R)-3-Hydroxydecanoyl-[acyl-carrier protein] + NADP+ <=> 3-Oxodecanoyl-[acp] + NADPH (R04534, EC 1.1.1.100). Catalysed by 3-oxoacyl-[acyl-carrier protein] reductase: H5J25_03595, H5J25_04640, fabG, H5J25_12235.
15) (3R)-3-Hydroxydecanoyl-[acyl-carrier protein] <=> trans-Dec-2-enoyl-[acp]. (3R)-3-Hydroxydecanoyl-[acyl-carrier protein] <=> trans-Dec-2-enoyl-[acp] + H2O (R04535, EC 4.2.1.59). Catalysed by 3-hydroxyacyl-[acyl-carrier-protein] dehydratase: fabZ.
16) trans-Dec-2-enoyl-[acp] <=> Decanoyl-[acp]. Decanoyl-[acp] + NAD+ <=> trans-Dec-2-enoyl-[acp] + NADH + H+ (R04961, EC 1.3.1.9). Catalysed by enoyl-[acyl-carrier protein] reductase I: fabI; enoyl-[acyl-carrier protein] reductase II: H5J25_15860. Alternatively: Decanoyl-[acp] + NADP+ <=> trans-Dec-2-enoyl-[acp] + NADPH + H+ (R04962, EC 1.3.1.10). Catalysed by enoyl-[acyl-carrier protein] reductase I: fabI.
17) Decanoyl-[acp] + Malonyl-[acyl-carrier protein] => 3-Oxododecanoyl-[acp]. Decanoyl-[acp] + Malonyl-[acyl-carrier protein] <=> 3-Oxododecanoyl-[acp] + CO2 + Acyl-carrier protein (R04963, EC 2.3.1.179). Catalysed by 3-oxoacyl-[acyl-carrier-protein] synthase II: fabF.
18) 3-Oxododecanoyl-[acp] <=> (3R)-3-Hydroxydodecanoyl-[acyl-carrier protein]. (3R)-3-Hydroxydodecanoyl-[acyl-carrier protein] + NADP+ <=> 3-Oxododecanoyl-[acp] + NADPH + H+ (R04964, EC 1.1.1.100). Catalysed by 3-oxoacyl-[acyl-carrier protein] reductase: H5J25_03595, H5J25_04640, fabG, H5J25_12235.
19) (3R)-3-Hydroxydodecanoyl-[acyl-carrier protein] <=> trans-Dodec-2-enoyl-[acp]. (3R)-3-Hydroxydodecanoyl-[acyl-carrier protein] <=> trans-Dodec-2-enoyl-[acp] + H2O (R04965, EC 4.2.1.59). Catalysed by 3-hydroxyacyl-[acyl-carrier-protein] dehydratase: fabZ.
20) trans-Dodec-2-enoyl-[acp] <=> Dodecanoyl-[acyl-carrier protein]. Dodecanoyl-[acyl-carrier protein] + NAD+ <=> trans-Dodec-2-enoyl-[acp] + NADH + H+ (R04724, EC 1.3.1.9). Catalysed by enoyl-[acyl-carrier protein] reductase I: fabI; enoyl-[acyl-carrier protein] reductase II: H5J25_15860. Alternatively: Dodecanoyl-[acyl-carrier protein] + NADP+ <=> trans-Dodec-2-enoyl-[acp] + NADPH + H+ (R04725, EC 1.3.1.10). Catalysed by enoyl-[acyl-carrier protein] reductase I: fabI.
21) Dodecanoyl-[acyl-carrier protein] + Malonyl-[acyl-carrier protein] => 3-Oxotetradecanoyl-[acp]. Dodecanoyl-[acyl-carrier protein] + Malonyl-[acyl-carrier protein] <=> 3-Oxotetradecanoyl-[acp] + CO2 + Acyl-carrier protein (R04726, EC 2.3.1.179). Catalysed by 3-oxoacyl-[acyl-carrier-protein] synthase II: fabF.
22) 3-Oxotetradecanoyl-[acp] <=> (3R)-3-Hydroxytetradecanoyl-[acyl-carrier protein]. (3R)-3-Hydroxytetradecanoyl-[acyl-carrier protein] + NADP+ <=> 3-Oxotetradecanoyl-[acp] + NADPH + H+ (R04566, EC 1.1.1.100). Catalysed by 3-oxoacyl-[acyl-carrier protein] reductase: H5J25_03595, H5J25_04640, fabG, H5J25_12235.
23) (3R)-3-Hydroxytetradecanoyl-[acyl-carrier protein] <=> trans-Tetradec-2-enoyl-[acp]. (3R)-3-Hydroxytetradecanoyl-[acyl-carrier protein] <=> trans-Tetradec-2-enoyl-[acp] + H2O (R04568, EC 4.2.1.59). Catalysed by 3-hydroxyacyl-[acyl-carrier-protein] dehydratase: fabZ.
24) trans-Tetradec-2-enoyl-[acp] <=> Tetradecanoyl-[acp]. Tetradecanoyl-[acp] + NAD+ <=> trans-Tetradec-2-enoyl-[acp] + NADH + H+ (R04966, EC 1.3.1.9). Catalysed by enoyl-[acyl-carrier protein] reductase I: fabI; enoyl-[acyl-carrier protein] reductase II: H5J25_15860. Alternatively: Tetradecanoyl-[acp] + NADP+ <=> trans-Tetradec-2-enoyl-[acp] + NADPH + H+ (R04967, EC 1.3.1.10). Catalysed by enoyl-[acyl-carrier protein] reductase I: fabI.
25) Tetradecanoyl-[acp] + Malonyl-[acyl-carrier protein] => 3-Oxohexadecanoyl-[acp]. Tetradecanoyl-[acp] + Malonyl-[acyl-carrier protein] <=> 3-Oxohexadecanoyl-[acp] + CO2 + Acyl-carrier protein (R04968, EC 2.3.1.179). Catalysed by 3-oxoacyl-[acyl-carrier-protein] synthase II: fabF.
26) 3-Oxohexadecanoyl-[acp] <=> (3R)-3-Hydroxypalmitoyl-[acyl-carrier protein]. (3R)-3-Hydroxypalmitoyl-[acyl-carrier protein] + NADP+ <=> 3-Oxohexadecanoyl-[acp] + NADPH + H+ (R04543, EC 1.1.1.100). Catalysed by 3-oxoacyl-[acyl-carrier protein] reductase: H5J25_03595, H5J25_04640, fabG, H5J25_12235.
27) (3R)-3-Hydroxypalmitoyl-[acyl-carrier protein] <=> trans-Hexadec-2-enoyl-[acp]. (3R)-3-Hydroxypalmitoyl-[acyl-carrier protein] <=> trans-Hexadec-2-enoyl-[acp] + H2O (R04544, EC 4.2.1.59). Catalysed by 3-hydroxyacyl-[acyl-carrier-protein] dehydratase: fabZ.
28) trans-Hexadec-2-enoyl-[acp] <=> Hexadecanoyl-[acp]. Hexadecanoyl-[acp] + NAD+ <=> trans-Hexadec-2-enoyl-[acp] + NADH + H+ (R04969, EC 1.3.1.9). Catalysed by enoyl-[acyl-carrier protein] reductase I: fabI; enoyl-[acyl-carrier protein] reductase II: H5J25_15860. Alternatively: Hexadecanoyl-[acp] + NADP+ <=> trans-Hexadec-2-enoyl-[acp] + NADPH + H+ (R04970, EC 1.3.1.10). Catalysed by enoyl-[acyl-carrier protein] reductase I: fabI.

[Reaction sequence 2 (genes listed for only part of it)]
1) Acetyl-CoA <=> Malonyl-CoA. ATP + Acetyl-CoA + HCO3- <=> ADP + Orthophosphate + Malonyl-CoA (R00742, EC 6.4.1.2). Catalysed by acetyl-CoA carboxylase carboxyl transferase subunit beta: H5J25_08685; acetyl-CoA carboxylase biotin carboxyl carrier protein: accB (H5J25_06225).
2) Malonyl-CoA => Malonyl-[acyl-carrier protein]. Malonyl-CoA + Acyl-carrier protein <=> CoA + Malonyl-[acyl-carrier protein] (R01626, EC 2.3.1.39). Catalysed by [acyl-carrier-protein] S-malonyltransferase: fabD (H5J25_10020).
3) From the substrate of step 1: Acetyl-CoA => Acetyl-[acyl-carrier protein]. Reaction R01624. No gene is listed for this step.
4) Acetyl-[acyl-carrier protein] + Malonyl-[acyl-carrier protein] => Acetoacetyl-[acp]. Reaction R04355 (fabF), as in step 1 of reaction sequence 1.
Alternative to steps 3-4: Acetyl-CoA + Malonyl-[acyl-carrier protein] => Acetoacetyl-[acp]. Acetyl-CoA + Malonyl-[acyl-carrier protein] <=> Acetoacetyl-[acp] + CoA + CO2 (R10707, EC 2.3.1.180). Catalysed by 3-oxoacyl-[acyl-carrier-protein] synthase III: H5J25_17430.

[Further reactions]
Hexadecanoic acid => Palmitoyl-CoA. ATP + Hexadecanoic acid + CoA <=> AMP + Palmitoyl-CoA + Diphosphate (R01280, EC 6.2.1.3). Catalysed by long-chain-fatty-acid---CoA ligase: H5J25_07110, H5J25_12890.
Acyl-[acyl-carrier protein] + Malonyl-[acyl-carrier protein] => 3-Oxoacyl-[acyl-carrier protein]. Acyl-[acyl-carrier protein] + Malonyl-[acyl-carrier protein] <=> 3-Oxoacyl-[acyl-carrier protein] + CO2 + Acyl-carrier protein (R02768, EC 2.3.1.179). Catalysed by 3-oxoacyl-[acyl-carrier-protein] synthase II: fabF.
3-Oxoacyl-[acyl-carrier protein] <=> (3R)-3-Hydroxyacyl-[acyl-carrier protein]. (3R)-3-Hydroxyacyl-[acyl-carrier protein] + NADP+ <=> 3-Oxoacyl-[acyl-carrier protein] + NADPH + H+ (R02767, EC 1.1.1.100). Catalysed by 3-oxoacyl-[acyl-carrier protein] reductase: H5J25_03595, H5J25_04640, fabG, H5J25_12235.
(3R)-3-Hydroxyacyl-[acyl-carrier protein] <=> trans-2,3-Dehydroacyl-[acyl-carrier protein]. (3R)-3-Hydroxyacyl-[acyl-carrier protein] <=> trans-2,3-Dehydroacyl-[acyl-carrier protein] + H2O (R10208, EC 4.2.1.59). Catalysed by 3-hydroxyacyl-[acyl-carrier-protein] dehydratase: fabZ.
trans-2,3-Dehydroacyl-[acyl-carrier protein] <=> Acyl-[acyl-carrier protein]. Acyl-[acyl-carrier protein] + NAD+ <=> trans-2,3-Dehydroacyl-[acyl-carrier protein] + NADH + H+ (R01403, EC 1.3.1.9). Catalysed by enoyl-[acyl-carrier protein] reductase I: fabI; enoyl-[acyl-carrier protein] reductase II: H5J25_15860.
trans-2,3-Dehydroacyl-[acyl-carrier protein] <=> Acyl-[acyl-carrier protein]. Acyl-[acyl-carrier protein] + NADP+ <=> trans-2,3-Dehydroacyl-[acyl-carrier protein] + NADPH + H+ (R01404, EC 1.3.1.10). Catalysed by enoyl-[acyl-carrier protein] reductase I: fabI.
Hexadecanoyl-[acp] + Malonyl-[acyl-carrier protein] => 3-Oxostearoyl-[acp]. Hexadecanoyl-[acp] + Malonyl-[acyl-carrier protein] <=> 3-Oxostearoyl-[acp] + Acyl-carrier protein + CO2 (R07762, EC 2.3.1.179). Catalysed by 3-oxoacyl-[acyl-carrier-protein] synthase II: fabF.
3-Oxostearoyl-[acp] <=> (3R)-3-Hydroxyoctadecanoyl-[acyl-carrier protein]. 3-Oxostearoyl-[acp] + NADPH + H+ <=> (3R)-3-Hydroxyoctadecanoyl-[acyl-carrier protein] + NADP+ (R07763, EC 1.1.1.100). Catalysed by 3-oxoacyl-[acyl-carrier protein] reductase: H5J25_03595, H5J25_04640, fabG, H5J25_12235.
(3R)-3-Hydroxyoctadecanoyl-[acyl-carrier protein] <=> (2E)-Octadecenoyl-[acp]. (3R)-3-Hydroxyoctadecanoyl-[acyl-carrier protein] <=> (2E)-Octadecenoyl-[acp] + H2O (R07764, EC 2.3.1.-, 4.2.1.-). Catalysed by 3-hydroxyacyl-[acyl-carrier-protein] dehydratase: fabZ.
(2E)-Octadecenoyl-[acp] <=> Octadecanoyl-[acyl-carrier protein]. (2E)-Octadecenoyl-[acp] + NADH + H+ <=> Octadecanoyl-[acyl-carrier protein] + NAD+ (R07765, EC 1.3.1.9). Catalysed by enoyl-[acyl-carrier protein] reductase I: fabI; enoyl-[acyl-carrier protein] reductase II: H5J25_15860.
Long-chain fatty acid => Long-chain acyl-CoA. ATP + Long-chain fatty acid + CoA <=> AMP + Diphosphate + Long-chain acyl-CoA (R00390, EC 6.2.1.3). Catalysed by long-chain-fatty-acid---CoA ligase: H5J25_07110, H5J25_12890.

[Compounds on the reference map, across all species]
Acetyl-CoA; Malonyl-CoA; Palmitoyl-CoA; Acyl-[acyl-carrier protein]; Acyl-carrier protein; Hexadecanoic acid; Malonate; Long-chain fatty acid; 3-Oxoacyl-[acyl-carrier protein]; trans-2,3-Dehydroacyl-[acyl-carrier protein]; (9Z)-Octadecenoic acid; Oleoyl-[acyl-carrier protein]; Malonyl-[acyl-carrier protein]; (3R)-3-Hydroxyacyl-[acyl-carrier protein]; Octadecanoic acid; Decanoic acid; Dodecanoic acid; Long-chain acyl-CoA; Acetyl-[acyl-carrier protein]; Octadecanoyl-[acyl-carrier protein]; cis-Dec-3-enoyl-[acp]; But-2-enoyl-[acyl-carrier protein]; (3R)-3-Hydroxybutanoyl-[acyl-carrier protein]; (3R)-3-Hydroxydecanoyl-[acyl-carrier protein]; (3R)-3-Hydroxyoctanoyl-[acyl-carrier protein]; (3R)-3-Hydroxypalmitoyl-[acyl-carrier protein]; (3R)-3-Hydroxytetradecanoyl-[acyl-carrier protein]; Dodecanoyl-[acyl-carrier protein]; Acetoacetyl-[acp]; Butyryl-[acp]; 3-Oxohexanoyl-[acp]; (3R)-3-Hydroxyhexanoyl-[acyl-carrier protein]; trans-Hex-2-enoyl-[acp]; Hexanoyl-[acp]; 3-Oxooctanoyl-[acp]; trans-Oct-2-enoyl-[acp]; Octanoyl-[acp]; 3-Oxodecanoyl-[acp]; trans-Dec-2-enoyl-[acp]; Decanoyl-[acp]; 3-Oxododecanoyl-[acp]; (3R)-3-Hydroxydodecanoyl-[acyl-carrier protein]; trans-Dodec-2-enoyl-[acp]; 3-Oxotetradecanoyl-[acp]; trans-Tetradec-2-enoyl-[acp]; Tetradecanoyl-[acp]; 3-Oxohexadecanoyl-[acp]; trans-Hexadec-2-enoyl-[acp]; Hexadecanoyl-[acp]; Octanoic acid; Tetradecanoic acid; (9Z)-Hexadecenoic acid; 3-Oxostearoyl-[acp]; (3R)-3-Hydroxyoctadecanoyl-[acyl-carrier protein]; (2E)-Octadecenoyl-[acp]; Hexadecenoyl-[acyl-carrier protein]; Long-chain acyl-[acyl-carrier protein]; n-7 Unsaturated acyl-[acyl-carrier protein]

This pathway is Fatty acid biosynthesis - Sphingomonas aliaeris.
KEGG pathway sari00061
Class: Metabolism > Lipid metabolism

[Modules complete in this genome]
beta-Oxidation, acyl-CoA synthesis (M00086)
Fatty acid biosynthesis, elongation (M00083)

[Related pathways]
Citrate cycle (TCA cycle); Fatty acid degradation; beta-Alanine metabolism; Glycerolipid metabolism; Glycerophospholipid metabolism; Pyruvate metabolism; Lipoic acid metabolism
